Myo-inositol degradation into D-glucuronate in Rhizoctonia solani

Class: Polyol metabolism. Proteins placed by automatic annotation (unreviewed entries).

Sub-pathway: D-glucuronate from myo-inositol
Step 1 of 1: inositol oxygenase (EC 1.13.99.1). Genes: RSOLAG22IIIB_02630 (A0A0K6GG67)
  myo-inositol + O2 = D-glucuronate + H2O + H(+) [RHEA:23696]
